# Fatty acid elongation - Bombus vancouverensis nearcticus
KEGG pathway bvan00062
Organism: Bombus vancouverensis nearcticus (Eukaryotes > Animals > Insects > Hymenoptera)
Derived from the reference map by orthology, which does not show that the pathway is active here.
Class: Metabolism > Lipid metabolism

Fatty acid elongation in mitochondria (module M00085, complete in this genome)
Step 1: Acyl-CoA + Acetyl-CoA => 3-Oxoacyl-CoA. Acyl-CoA + Acetyl-CoA <=> CoA + 3-Oxoacyl-CoA (R00391, EC 2.3.1.16). Catalysed by acetyl-CoA acyltransferase 2: yip2 (117158495); acetyl-CoA acyltransferase: Mtpbeta (117166441).
Step 2: 3-Oxoacyl-CoA <=> (3S)-3-Hydroxyacyl-CoA. (3S)-3-Hydroxyacyl-CoA + NAD+ <=> 3-Oxoacyl-CoA + NADH + H+ (R01778, EC 1.1.1.211). Catalysed by enoyl-CoA hydratase / long-chain 3-hydroxyacyl-CoA dehydrogenase: Mtpalpha (117156743).
Step 3: (3S)-3-Hydroxyacyl-CoA <=> trans-2,3-Dehydroacyl-CoA. (3S)-3-Hydroxyacyl-CoA <=> trans-2,3-Dehydroacyl-CoA + H2O (R02685, EC 4.2.1.17). Catalysed by enoyl-CoA hydratase: Echs1 (117154398); enoyl-CoA hydratase / long-chain 3-hydroxyacyl-CoA dehydrogenase: Mtpalpha.
Step 4: trans-2,3-Dehydroacyl-CoA => Acyl-CoA. Acyl-CoA + NADP+ <=> trans-2,3-Dehydroacyl-CoA + NADPH + H+ (R07162, EC 1.3.1.38). Catalysed by mitochondrial enoyl-[acyl-carrier protein] reductase / trans-2-enoyl-CoA reductase: 117164982.
Step 5: From the substrate of step 1: Butanoyl-CoA + Acetyl-CoA => 3-Oxohexanoyl-CoA. Acetyl-CoA + Butanoyl-CoA <=> CoA + 3-Oxohexanoyl-CoA (R01177, EC 2.3.1.16). Catalysed by acetyl-CoA acyltransferase 2: yip2; acetyl-CoA acyltransferase: Mtpbeta.
Step 6: 3-Oxohexanoyl-CoA <=> (S)-Hydroxyhexanoyl-CoA. (S)-Hydroxyhexanoyl-CoA + NAD+ <=> 3-Oxohexanoyl-CoA + NADH + H+ (R04748, EC 1.1.1.211). Catalysed by enoyl-CoA hydratase / long-chain 3-hydroxyacyl-CoA dehydrogenase: Mtpalpha.
Step 7: (S)-Hydroxyhexanoyl-CoA <=> trans-Hex-2-enoyl-CoA. (S)-Hydroxyhexanoyl-CoA <=> trans-Hex-2-enoyl-CoA + H2O (R04749, EC 4.2.1.17). Catalysed by enoyl-CoA hydratase: Echs1; enoyl-CoA hydratase / long-chain 3-hydroxyacyl-CoA dehydrogenase: Mtpalpha.
Step 8: trans-Hex-2-enoyl-CoA => Hexanoyl-CoA. trans-Hex-2-enoyl-CoA + NADPH + H+ <=> Hexanoyl-CoA + NADP+ (R06985, EC 1.3.1.38). Catalysed by mitochondrial enoyl-[acyl-carrier protein] reductase / trans-2-enoyl-CoA reductase: 117164982.
Step 9: Hexanoyl-CoA + Acetyl-CoA => 3-Oxooctanoyl-CoA. Hexanoyl-CoA + Acetyl-CoA <=> CoA + 3-Oxooctanoyl-CoA (R04747, EC 2.3.1.16). Catalysed by acetyl-CoA acyltransferase 2: yip2; acetyl-CoA acyltransferase: Mtpbeta.
Step 10: 3-Oxooctanoyl-CoA <=> (S)-3-Hydroxyoctanoyl-CoA. (S)-3-Hydroxyoctanoyl-CoA + NAD+ <=> 3-Oxooctanoyl-CoA + NADH + H+ (R04745, EC 1.1.1.211). Catalysed by enoyl-CoA hydratase / long-chain 3-hydroxyacyl-CoA dehydrogenase: Mtpalpha.
Step 11: (S)-3-Hydroxyoctanoyl-CoA <=> trans-Oct-2-enoyl-CoA. (S)-3-Hydroxyoctanoyl-CoA <=> trans-Oct-2-enoyl-CoA + H2O (R04746, EC 4.2.1.17). Catalysed by enoyl-CoA hydratase: Echs1; enoyl-CoA hydratase / long-chain 3-hydroxyacyl-CoA dehydrogenase: Mtpalpha.
Step 12: trans-Oct-2-enoyl-CoA => Octanoyl-CoA. Octanoyl-CoA + NADP+ <=> trans-Oct-2-enoyl-CoA + NADPH + H+ (R03776, EC 1.3.1.38). Catalysed by mitochondrial enoyl-[acyl-carrier protein] reductase / trans-2-enoyl-CoA reductase: 117164982.
Step 13: Octanoyl-CoA + Acetyl-CoA => 3-Oxodecanoyl-CoA. Octanoyl-CoA + Acetyl-CoA <=> CoA + 3-Oxodecanoyl-CoA (R03778, EC 2.3.1.16). Catalysed by acetyl-CoA acyltransferase 2: yip2; acetyl-CoA acyltransferase: Mtpbeta.
Step 14: 3-Oxodecanoyl-CoA <=> (S)-Hydroxydecanoyl-CoA. (S)-Hydroxydecanoyl-CoA + NAD+ <=> 3-Oxodecanoyl-CoA + NADH + H+ (R04743, EC 1.1.1.211). Catalysed by enoyl-CoA hydratase / long-chain 3-hydroxyacyl-CoA dehydrogenase: Mtpalpha.
Step 15: (S)-Hydroxydecanoyl-CoA <=> trans-Dec-2-enoyl-CoA. (S)-Hydroxydecanoyl-CoA <=> trans-Dec-2-enoyl-CoA + H2O (R04744, EC 4.2.1.17). Catalysed by enoyl-CoA hydratase: Echs1; enoyl-CoA hydratase / long-chain 3-hydroxyacyl-CoA dehydrogenase: Mtpalpha.
Step 16: trans-Dec-2-enoyl-CoA => Decanoyl-CoA. Decanoyl-CoA + NADP+ <=> trans-Dec-2-enoyl-CoA + NADPH + H+ (R04753, EC 1.3.1.38). Catalysed by mitochondrial enoyl-[acyl-carrier protein] reductase / trans-2-enoyl-CoA reductase: 117164982.
Step 17: Decanoyl-CoA + Acetyl-CoA => 3-Oxododecanoyl-CoA. Decanoyl-CoA + Acetyl-CoA <=> CoA + 3-Oxododecanoyl-CoA (R04742, EC 2.3.1.16). Catalysed by acetyl-CoA acyltransferase 2: yip2; acetyl-CoA acyltransferase: Mtpbeta.
Step 18: 3-Oxododecanoyl-CoA <=> (S)-3-Hydroxydodecanoyl-CoA. (S)-3-Hydroxydodecanoyl-CoA + NAD+ <=> 3-Oxododecanoyl-CoA + NADH + H+ (R04741, EC 1.1.1.211). Catalysed by enoyl-CoA hydratase / long-chain 3-hydroxyacyl-CoA dehydrogenase: Mtpalpha.
Step 19: (S)-3-Hydroxydodecanoyl-CoA <=> 2-trans-Dodecenoyl-CoA. (S)-3-Hydroxydodecanoyl-CoA <=> 2-trans-Dodecenoyl-CoA + H2O (R04170, EC 4.2.1.17). Catalysed by enoyl-CoA hydratase: Echs1; enoyl-CoA hydratase / long-chain 3-hydroxyacyl-CoA dehydrogenase: Mtpalpha.
Step 20: 2-trans-Dodecenoyl-CoA => Lauroyl-CoA. Lauroyl-CoA + NADP+ <=> 2-trans-Dodecenoyl-CoA + NADPH + H+ (R03856, EC 1.3.1.38). Catalysed by mitochondrial enoyl-[acyl-carrier protein] reductase / trans-2-enoyl-CoA reductase: 117164982.
Step 21: Lauroyl-CoA + Acetyl-CoA => 3-Oxotetradecanoyl-CoA. Lauroyl-CoA + Acetyl-CoA <=> CoA + 3-Oxotetradecanoyl-CoA (R03858, EC 2.3.1.16). Catalysed by acetyl-CoA acyltransferase 2: yip2; acetyl-CoA acyltransferase: Mtpbeta.
Step 22: 3-Oxotetradecanoyl-CoA <=> (S)-3-Hydroxytetradecanoyl-CoA. (S)-3-Hydroxytetradecanoyl-CoA + NAD+ <=> 3-Oxotetradecanoyl-CoA + NADH (R04739, EC 1.1.1.211). Catalysed by enoyl-CoA hydratase / long-chain 3-hydroxyacyl-CoA dehydrogenase: Mtpalpha.
Step 23: (S)-3-Hydroxytetradecanoyl-CoA <=> trans-Tetradec-2-enoyl-CoA. (S)-3-Hydroxytetradecanoyl-CoA <=> trans-Tetradec-2-enoyl-CoA + H2O (R04740, EC 4.2.1.17). Catalysed by enoyl-CoA hydratase: Echs1; enoyl-CoA hydratase / long-chain 3-hydroxyacyl-CoA dehydrogenase: Mtpalpha.
Step 24: trans-Tetradec-2-enoyl-CoA => Tetradecanoyl-CoA. Tetradecanoyl-CoA + NADP+ <=> trans-Tetradec-2-enoyl-CoA + NADPH + H+ (R03989, EC 1.3.1.38). Catalysed by mitochondrial enoyl-[acyl-carrier protein] reductase / trans-2-enoyl-CoA reductase: 117164982.
Step 25: Tetradecanoyl-CoA + Acetyl-CoA => 3-Oxopalmitoyl-CoA. Tetradecanoyl-CoA + Acetyl-CoA <=> CoA + 3-Oxopalmitoyl-CoA (R03991, EC 2.3.1.16). Catalysed by acetyl-CoA acyltransferase 2: yip2; acetyl-CoA acyltransferase: Mtpbeta.
Step 26: 3-Oxopalmitoyl-CoA <=> (S)-3-Hydroxyhexadecanoyl-CoA. (S)-3-Hydroxyhexadecanoyl-CoA + NAD+ <=> 3-Oxopalmitoyl-CoA + NADH + H+ (R04737, EC 1.1.1.211). Catalysed by enoyl-CoA hydratase / long-chain 3-hydroxyacyl-CoA dehydrogenase: Mtpalpha.
Step 27: (S)-3-Hydroxyhexadecanoyl-CoA <=> trans-Hexadec-2-enoyl-CoA. (S)-3-Hydroxyhexadecanoyl-CoA <=> trans-Hexadec-2-enoyl-CoA + H2O (R04738, EC 4.2.1.17). Catalysed by enoyl-CoA hydratase: Echs1; enoyl-CoA hydratase / long-chain 3-hydroxyacyl-CoA dehydrogenase: Mtpalpha.
Step 28: trans-Hexadec-2-enoyl-CoA => Palmitoyl-CoA. Palmitoyl-CoA + NADP+ <=> trans-Hexadec-2-enoyl-CoA + NADPH + H+ (R01278, EC 1.3.1.38). Catalysed by mitochondrial enoyl-[acyl-carrier protein] reductase / trans-2-enoyl-CoA reductase: 117164982.

Further reactions
Palmitoyl-CoA => Hexadecanoic acid. Palmitoyl-CoA + H2O <=> CoA + Hexadecanoic acid (R01274, EC 3.1.2.22). Catalysed by palmitoyl-protein thioesterase: Ppt2 (117153216), Ppt1 (117162325).
Malonyl-CoA + Very-long-chain acyl-CoA => Very-long-chain 3-oxoacyl-CoA. Very-long-chain acyl-CoA + Malonyl-CoA <=> Very-long-chain 3-oxoacyl-CoA + CO2 + CoA (R10825, EC 2.3.1.199). Catalysed by elongation of very long chain fatty acids protein 6: 117154396, 117154432, 117154433, 117154434, 117156449, 117156939, 117158999, 117162097, 117162209, 117162309, 117162415, 117162899, 117163090, 117163118, 117163155, 117165199, 117165203, 117165206, 117165253, 117165335, 117165974; elongation of very long chain fatty acids protein 4: 117163287; elongation of very long chain fatty acids protein 7: 117156971, sit (117159173), 117159198, 117159203, 117159204, 117159228.
Very-long-chain 3-oxoacyl-CoA => Very-long-chain (3R)-3-hydroxyacyl-CoA. Very-long-chain (3R)-3-hydroxyacyl-CoA + NADP+ <=> Very-long-chain 3-oxoacyl-CoA + NADPH + H+ (R10826, EC 1.1.1.330). Catalysed by 17beta-estradiol 17-dehydrogenase / very-long-chain 3-oxoacyl-CoA reductase: 117160680, 117162365.
Very-long-chain (3R)-3-hydroxyacyl-CoA => Very-long-chain trans-2,3-dehydroacyl-CoA. Very-long-chain (3R)-3-hydroxyacyl-CoA <=> Very-long-chain trans-2,3-dehydroacyl-CoA + H2O (R10827, EC 4.2.1.134). Catalysed by very-long-chain (3R)-3-hydroxyacyl-CoA dehydratase: Hacd2 (117160514), Hacd1 (117161596).
Very-long-chain trans-2,3-dehydroacyl-CoA => Long-chain acyl-CoA. Very-long-chain acyl-CoA + NADP+ <=> Very-long-chain trans-2,3-dehydroacyl-CoA + NADPH + H+ (R10828, EC 1.3.1.93). Catalysed by very-long-chain enoyl-CoA reductase: 117157507.

Modules complete in this genome
Fatty acid elongation in endoplasmic reticulum (M00415)
Fatty acid elongation in mitochondria (M00085)
